A KEGG organism pathway
Organism: Lactococcus protaetiae (Prokaryotes > Bacteria > Bacilli > Lactococcus)
Projected from a reference pathway through KEGG orthologs, so not all of it need apply to this organism.

Reactions
* Gangliotriaosylceramide-II3 sulfate => Lactosylceramide sulfate. Gangliotriaosylceramide-II3 sulfate + H2O <=> Lactosylceramide sulfate + N-Acetyl-D-galactosamine (R12963, EC 3.2.1.52). Catalysed by hexosaminidase: FLP15_07385.
* Globoside => alpha-D-Galactosyl-(1->4)-beta-D-galactosyl-(1->4)-beta-D-glucosyl-(1<->1)-ceramide. alpha-D-Galactosyl-(1->4)-beta-D-galactosyl-(1->4)-beta-D-glucosyl-(1<->1)-ceramide + N-Acetyl-D-galactosamine <=> Globoside + H2O (R04184, EC 3.2.1.52). Catalysed by hexosaminidase: FLP15_07385.
* N-Acetyl-D-galactosaminyl-(N-acetylneuraminyl)-D-galactosyl-D-glucosylceramide => GM3. N-Acetyl-D-galactosaminyl-(N-acetylneuraminyl)-D-galactosyl-D-glucosylceramide + H2O <=> GM3 + N-Acetyl-D-galactosamine (R04586, EC 3.2.1.52). Catalysed by hexosaminidase: FLP15_07385.
* GA2 => Lactosylceramide. GA2 + H2O <=> Lactosylceramide + N-Acetyl-D-galactosamine (R03492, EC 3.2.1.52). Catalysed by hexosaminidase: FLP15_07385.

Name of this pathway: Sphingolipid metabolism - Lactococcus protaetiae
KEGG pathway lack00600
Class: Metabolism > Lipid metabolism
